Thiamine metabolism in Cohnella cholangitidis
Subsystem of 2598458.3 (emmamglass/ProbioticsAndWomensHealth), a genome-scale metabolic model of Cohnella cholangitidis. It holds 11 reactions and 19 genes.
The model file names no subsystems; reactions are grouped by the subsystem or pathway that their identifiers have in BiGG, VMH, KEGG or MetaCyc, so a group may be only a fragment of its pathway.
The model names genes by KEGG entries, such as palb:EJC50_16740. These are probably homologs, not this organism's own genes.

1. glycine oxidase, EC 1.4.3.19
   Glycine -> Iminoglycine + 2 H+  (cytosol)
   Genes: palb:EJC50_16740

2. Thiamin Hydrolase, EC 3.5.99.2
   Toxopyrimidine + 4-Methyl-5--2-hydroxyethyl-thiazole -> H2O + Thiamin  (cytosol)
   Genes: palb:EJC50_16700

3. Thiamine Pyrophosphokinase, EC 2.7.6.2
   ATP + Thiamin <-> AMP + TPP + H+  (cytosol)
   Genes: cohn:KCTCHS21_30770

4. Thiamin Diphosphate Phosphohydrolase, EC 3.6.1.15
   H2O + TPP <-> Phosphate + H+ + Thiamine phosphate  (cytosol)
   Genes: cohn:KCTCHS21_39220 or hyr:BSY239_954 or pjd:Pjdr2_4486 or psuu:Psuf_007680

5. Tmp-Ppase, EC 2.5.1.3
   4-Methyl-5--2-phosphoethyl-thiazole + 4-Amino-2-methyl-5-diphosphomethylpyrimidine + H+ <-> Thiamine phosphate + PPi  (cytosol)
   Genes: pbk:Back11_63430 or palb:EJC50_16725 or agv:OJF2_58000

6. Rxnqt-4191.D, EC 3.1.3.-, 3.1.3.100, 3.1.3.2
   H2O + Thiamine phosphate -> Thiamin + Phosphate + H+  (cytosol)
   Genes: cohn:KCTCHS21_39220 or hyr:BSY239_954 or pjd:Pjdr2_4486 or llm:llmg_1854 or gth:Geoth_3417 or bme:BMEII0655 or psuu:Psuf_007680

7. ATP:thiamin-phosphate phosphotransferase, EC 2.7.4.16
   ATP + Thiamine phosphate -> ADP + TPP  (cytosol)
   Genes: cohn:KCTCHS21_12260

8. ATP:thiamine phosphotransferase, EC 2.7.1.89
   ADP + Thiamine phosphate -> ATP + Thiamin  (cytosol)
   Genes: mza:B2G69_16445 or hav:AT03_10190

9. Hydroxyethylthiazole Kinase, EC 2.7.1.50
   ATP + 4-Methyl-5--2-hydroxyethyl-thiazole <-> ADP + H+ + 4-Methyl-5--2-phosphoethyl-thiazole  (cytosol)
   Genes: bmet:BMMGA3_07545

10. 1-Deoxy-D-Xylulose-5-Phosphate Synthase, EC 2.2.1.7
   Pyruvate + H+ + Glyceraldehyde3-phosphate -> 1-deoxy-D-xylulose5-phosphate + CO2  (cytosol)
   Genes: cohn:KCTCHS21_24870

11. 2-(2-carboxy-4-methylthiazol-5-yl)ethyl phosphate isomerase, EC 5.3.99.10
   (2R,5Z)-4-methyl-5-[2-(phosphonatooxy)ethylidene]-2,5-dihydro-1,3-thiazole-2-carboxylate -> 2-(2-Carboxy-4-methylthiazol-5-yl)ethyl phosphate  (cytosol)
   Genes: bthi:BTK_04255